Tyrosine metabolism - Methanothermobacter tenebrarum
KEGG pathway mtee00350
Organism: Methanothermobacter tenebrarum (Prokaryotes > Archaea > Methanobacteriota > Methanothermobacter)
Projected from a reference pathway through KEGG orthologs, so not all of it need apply to this organism.
Class: Metabolism > Amino acid metabolism

Reactions:
* L-Tyrosine <=> 3-(4-Hydroxyphenyl)pyruvate. L-Tyrosine + 2-Oxoglutarate <=> 3-(4-Hydroxyphenyl)pyruvate + L-Glutamate (R00734, EC 2.6.1.1, 2.6.1.9). Catalysed by aspartate aminotransferase: MTTB_11680; histidinol-phosphate aminotransferase: MTTB_12620.
* L-Tyrosine => Tyramine. L-Tyrosine <=> Tyramine + CO2 (R00736, EC 4.1.1.25). Catalysed by tyrosine decarboxylase / aspartate 1-decarboxylase: MTTB_02960.
